# MLOC_51930 targets

Organism: Hordeum vulgare
Source: PlantRegMap
Method: promoter motif matches that lie in conserved elements or pass the FunTFBS conservation filter

Targets with a functional binding site (FunTFBS) (9):
MLOC_24051, MLOC_3618, MLOC_50944, MLOC_57021, MLOC_65562, MLOC_72016, MLOC_72783, MLOC_74876, MLOC_77985

Targets with a motif in a conserved element (44):
MLOC_12077 MLOC_12172 MLOC_12219 MLOC_12473 MLOC_13998 MLOC_22815 MLOC_23578 MLOC_24560 MLOC_34487 MLOC_34502 MLOC_35019 MLOC_35155 MLOC_36399 MLOC_36505 MLOC_36760 MLOC_39545 MLOC_39568 MLOC_46530 MLOC_4667 MLOC_51314 MLOC_52963 MLOC_53744 MLOC_54919 MLOC_57143 MLOC_59019
MLOC_5908 MLOC_60073 MLOC_60376 MLOC_61582 MLOC_62610 MLOC_62985 MLOC_63427 MLOC_64240 MLOC_65200 MLOC_65575 MLOC_66562 MLOC_70684 MLOC_72921 MLOC_74014 MLOC_74873 MLOC_7518 MLOC_79106 MLOC_8076 MLOC_81643
